Inorganic Ion Transport and Metabolism in Tomitella biformata AHU 1821
Subsystem of EMBL GEMs Tomitella biformata AHU 1821, a genome-scale metabolic model of Tomitella biformata AHU 1821. It holds 31 reactions and 25 genes.
The model file names no subsystems; reactions are grouped by the subsystem or pathway that their identifiers have in BiGG, VMH, KEGG or MetaCyc, so a group may be only a fragment of its pathway.

- ATP [cytosol] + Cu2+ [cytosol] + H2O [cytosol] => ADP [cytosol] + H+ [cytosol] + Phosphate [cytosol] + Cu2+ [periplasm]. Copper (Cu+2) ABC transporter (periplasm) (EC 3.6.3.4), encoded by WP_024794760.1 or WP_024795020.1.
- Reduced FMN + Methanesulfonate + O2 => Formaldehyde + FMN + H+ + H2O + Sulfite in the cytosol. FMNH2-dependent monooxygenase (methanesulfonate) (EC 1.14.14.5), encoded by WP_024795252.1 or WP_084611464.1.
- ATP [cytosol] + H2O [cytosol] + Fe2+ [periplasm] => ADP [cytosol] + Fe2+ [cytosol] + H+ [cytosol] + Phosphate [cytosol]. Iron (II) transport via ABC system (periplasm), encoded by WP_024793309.1 or WP_038171536.1.
- Fe2+ [periplasm] + H+ [periplasm] => Fe2+ [cytosol] + H+ [cytosol]. Iron (II) transport in via proton symport (periplasm), encoded by WP_038171311.1.
- Enterochelin [periplasm] + H+ [periplasm] => H+ [cytosol] + Enterochelin [extracellular space]. Enterochelin transport (secretion periplasm), encoded by WP_024794215.1.
- 4 Fe2+ + 4 H+ + O2 => 4 Fe3+ + 2 H2O in the periplasm. Ferroxidase (EC 1.16.3.1), encoded by WP_024795012.1 or WP_024795788.1.
- 2 H+ [cytosol] + Magnesium [periplasm] <=> Magnesium [cytosol] + 2 H+ [periplasm]. Magnesium (Mg+2) transport in/out via proton antiport (periplasm), no gene assigned.
- ATP [cytosol] + H2O [cytosol] + Magnesium [periplasm] => ADP [cytosol] + H+ [cytosol] + Magnesium [cytosol] + Phosphate [cytosol]. Magnesium (Mg+2) ABC transporter (ubtake, periplasm) (EC 3.6.3.2), encoded by WP_024794680.1 or WP_024796325.1 or WP_024796916.1.
- Mn2+ [cytosol] + H+ [periplasm] => H+ [cytosol] + Mn2+ [periplasm]. Manganese (Mn+2) transport out via proton antiport (periplasm), encoded by WP_024795769.1.
- Sodium [cytosol] + 2 H+ [periplasm] => 2 H+ [cytosol] + Sodium [periplasm]. Sodium proton antiporter (H:NA is 2) (periplasm), encoded by WP_024795065.1.
- Sodium [cytosol] + H+ [periplasm] => H+ [cytosol] + Sodium [periplasm]. Sodium transport out via proton antiport (cytoplasm to periplasm), encoded by WP_024796716.1.
- Ammonium [periplasm] <=> Ammonium [cytosol]. Ammonia reversible transport (periplasm), spontaneous (no gene).
- O2 [periplasm] <=> O2 [cytosol]. O2 transport via diffusion (periplasm), spontaneous (no gene).
- H+ [periplasm] + Phosphate [periplasm] <=> H+ [cytosol] + Phosphate [cytosol]. Phosphate reversible transport via symport (periplasm), no gene assigned.
- ATP [cytosol] + H2O [cytosol] + Salmochelin-S4-Fe-III [periplasm] => ADP [cytosol] + H+ [cytosol] + Phosphate [cytosol] + Salmochelin-S4-Fe-III [cytosol]. Salmochelin S4 Fe III transport via ABC system periplasm, encoded by WP_024794023.1 and WP_024795667.1 and WP_038171561.1 and WP_084611743.1.
- FADH2 + 2 Salmochelin-S4-Fe-III => FAD + 2 Fe2+ + 2 H+ + 2 Salmochelin-S4 in the cytosol. Salmochelin S4 Fe III reduction Fe III unloading, no gene assigned.
- H+ [periplasm] + Salmochelin-S4 [periplasm] => H+ [cytosol] + Salmochelin-S4 [extracellular space]. Salmochelin S4 transport secretion periplasm, no gene assigned.
- ATP [cytosol] + Cadmium [cytosol] + H2O [cytosol] => ADP [cytosol] + H+ [cytosol] + Phosphate [cytosol] + Cadmium [periplasm]. Cadmium (Cd+2) ABC transporter (periplasm) (EC 3.6.3.46), encoded by WP_024794760.1 or WP_024795020.1.
- Cadmium [periplasm] => Cadmium [cytosol]. Cadmium (+2) transport in via permease (no H+), no gene assigned.
- Cadmium [cytosol] + H+ [periplasm] => H+ [cytosol] + Cadmium [periplasm]. Cadmium (Cd+2) transport out via proton antiport (periplasm), encoded by WP_024795769.1.
- ATP [cytosol] + Co2+ [cytosol] + H2O [cytosol] => ADP [cytosol] + H+ [cytosol] + Phosphate [cytosol] + Co2+ [periplasm]. Cobalt (Co+2) ABC transporter (periplasm), encoded by WP_024794160.1 or WP_024794760.1 or WP_024795020.1.
- Co2+ [periplasm] => Co2+ [cytosol]. Cobalt transport in via permease (no H+), no gene assigned.
- Co2+ [cytosol] + H+ [periplasm] => H+ [cytosol] + Co2+ [periplasm]. Cobalt (Co+2) transport out via proton antiport (periplasm), encoded by WP_024795769.1.
- H+ [periplasm] + Potassium [periplasm] => H+ [cytosol] + Potassium [cytosol]. Potassium transport in via proton symport (periplasm), encoded by WP_024795489.1 or WP_024796853.1.
- Potassium [cytosol] + H+ [periplasm] => H+ [cytosol] + Potassium [periplasm]. Potassium transport out via proton antiport (periplasm), encoded by WP_024796642.1 or WP_024796716.1 or WP_024796839.1.
- ATP [cytosol] + H2O [cytosol] + Nickel [cytosol] => ADP [cytosol] + H+ [cytosol] + Phosphate [cytosol] + Nickel [periplasm]. Nickle (Ni+2) ABC transporter (periplasm) (EC 3.6.3.24), encoded by WP_024794760.1 or WP_024795020.1.
- Nickel [periplasm] => Nickel [cytosol]. Nickel (+2) transport in via permease (no H+), no gene assigned.
- Nickel [cytosol] + H+ [periplasm] => H+ [cytosol] + Nickel [periplasm]. Nickle (Ni+2) transport out via proton antiport (periplasm), encoded by WP_024795769.1.
- ATP [cytosol] + H2O [cytosol] + Zinc [cytosol] => ADP [cytosol] + H+ [cytosol] + Phosphate [cytosol] + Zinc [periplasm]. Zinc (Zn+2) ABC transporter, efflux (periplasm) (EC 3.6.3.5), encoded by WP_024794760.1 or WP_024795020.1.
- Zinc [periplasm] => Zinc [cytosol]. Zinc transport in via permease (no H+), no gene assigned.
- Zinc [cytosol] + H+ [periplasm] => H+ [cytosol] + Zinc [periplasm]. Zinc (Zn+2) transport out via proton antiport (periplasm), encoded by WP_024795769.1.

Genes: WP_024794760.1, WP_024795020.1, WP_024795769.1, WP_024794160.1, WP_024795252.1, WP_084611464.1, WP_024793309.1, WP_038171536.1, WP_038171311.1, WP_024794215.1, WP_024795012.1, WP_024795788.1, WP_024795489.1, WP_024796853.1, WP_024796642.1, WP_024796716.1, WP_024796839.1, WP_024794680.1, WP_024796325.1, WP_024796916.1, WP_024795065.1, WP_024794023.1, WP_024795667.1, WP_038171561.1, WP_084611743.1